Riboflavin biosynthesis in Methanohalophilus euhalobius

Class: Cofactor biosynthesis. Proteins placed by automatic annotation (unreviewed entries).

Sub-pathway: 2-hydroxy-3-oxobutyl phosphate from D-ribulose 5-phosphate
Step 1 of 1: 3,4-dihydroxy-2-butanone-4-phosphate synthase (EC 4.1.99.12). Genes: SAMN06295989_11219 (A0A285GEK8)
  D-ribulose 5-phosphate = (2S)-2-hydroxy-3-oxobutyl phosphate + formate + H(+) [RHEA:18457]

Sub-pathway: riboflavin from 2-hydroxy-3-oxobutyl phosphate and 5-amino-6-(D-ribitylamino)uracil
Step 1 of 2: 6,7-dimethyl-8-ribityllumazine synthase (EC 2.5.1.78). Genes: ribH (SAMN06295989_10153, A0A285EKP8)
  (2S)-2-hydroxy-3-oxobutyl phosphate + 5-amino-6-(D-ribitylamino)uracil = 6,7-dimethyl-8-(1-D-ribityl)lumazine + phosphate + 2 H2O + H(+) [RHEA:26152]
Step 2 of 2: riboflavin synthase (EC 2.5.1.9). Genes: SAMN06295989_10152 (A0A285EN07)
  2 6,7-dimethyl-8-(1-D-ribityl)lumazine + H(+) = 5-amino-6-(D-ribitylamino)uracil + riboflavin [RHEA:20772]

Not placed at a step:
Member: 2,5-diamino-6-(ribosylamino)-4(3H)-pyrimidinone 5'-phosphate reductase (EC 1.1.1.302). Genes: SAMN06295989_102291 (A0A285F085)
  2,5-diamino-6-(1-D-ribitylamino)pyrimidin-4(3H)-one 5'-phosphate + NAD(+) = 2,5-diamino-6-(1-D-ribosylamino)pyrimidin-4(3H)-one 5'-phosphate + NADH + H(+) [RHEA:27274]
  2,5-diamino-6-(1-D-ribitylamino)pyrimidin-4(3H)-one 5'-phosphate + NADP(+) = 2,5-diamino-6-(1-D-ribosylamino)pyrimidin-4(3H)-one 5'-phosphate + NADPH + H(+) [RHEA:27278]
